MapMan bin: Coenzyme metabolism > iron-sulfur cluster assembly machinery > mitochondrial ISC system > export machinery
Species: Lotus japonicus
Database: MapMan bin assignment (MapMan store resource 543)
Identifier: 7.11.2.3
Parent bin: Coenzyme metabolism > iron-sulfur cluster assembly machinery > mitochondrial ISC system
Child terms with annotated genes: Coenzyme metabolism > iron-sulfur cluster assembly machinery > mitochondrial ISC system > export machinery > transport protein (ATM) (1); Coenzyme metabolism > iron-sulfur cluster assembly machinery > mitochondrial ISC system > export machinery > sulfhydryl oxidase (ERV1) (1)

Coenzyme metabolism > iron-sulfur cluster assembly machinery > mitochondrial ISC system > export machinery > transport protein (ATM) (1):
- lotjagi1g1v0103400

Coenzyme metabolism > iron-sulfur cluster assembly machinery > mitochondrial ISC system > export machinery > sulfhydryl oxidase (ERV1) (1):
lotjagi4g1v0245500
